Protein processing in endoplasmic reticulum - Cylindrospermum stagnale
KEGG pathway csg04141
Organism: Cylindrospermum stagnale (Prokaryotes > Bacteria > Cyanobacteriota > Cylindrospermum)
Projected from a reference pathway through KEGG orthologs, so not all of it need apply to this organism.
Class: Genetic Information Processing > Folding, sorting and degradation

Genes:
  Cylst_5656: molecular chaperone of HSP90 family [K04079]
  Cylst_0899: molecular chaperone (small heat shock protein) [K13993]
  Cylst_2888: molecular chaperone (small heat shock protein) [K13993]
